Galactose metabolism in unclassified Bacteroidales (metagenomic species pangenome msp_0991)
Subsystem of Gut microbiome atlas model msp_0991, a genome-scale metabolic model of unclassified Bacteroidales (metagenomic species pangenome msp_0991). It holds 9 reactions.
The model file names no subsystems; reactions are grouped by the subsystem or pathway that their identifiers have in BiGG, VMH, KEGG or MetaCyc, so a group may be only a fragment of its pathway.

reaction | equation | compartment | EC | gene rule | PMID
rxn00214: UDPglucose 4-epimerase | UDP-glucose <-> UDP-galactose | cytosol | 5.1.3.2 | - | -
rxn00358: UDP-D-galactopyranose furanomutase | UDP-galactose <-> UDP-D-galacto-1,4-furanose | cytosol | 5.4.99.9 | - | -
rxn00575: alpha-D-Glucoside glucohydrolase | H2O + Sucrose -> D-Glucose + D-Fructose | cytosol | 3.2.1.20, 3.2.1.26, 3.2.1.48 | - | -
rxn00808: ATP:D-galactose 1-phosphotransferase | ATP + Galactose -> ADP + D-Galactose 1-phosphate | cytosol | 2.7.1.6 | - | -
rxn02314: ATP:D-tagatose-6-phosphate 1-phosphotransferase | ATP + D-Tagatose 6-phosphate -> ADP + D-Tagatose 1,6-biphosphate | cytosol | 2.7.1.11, 2.7.1.144, 2.7.1.145, 2.7.1.56 | - | -
rxn02317: ITP:D-Tagatose 6-phosphate 1-phosphotransferase | ITP + D-Tagatose 6-phosphate <-> IDP + D-Tagatose 1,6-biphosphate | cytosol | 2.7.1.11 | - | -
rxn02315: CTP:D-Tagatose 6-phosphate 1-phosphotransferase | CTP + D-Tagatose 6-phosphate -> CDP + D-Tagatose 1,6-biphosphate | cytosol | 2.7.1.11 | - | -
rxn02316: UTP:D-Tagatose 6-phosphate 1-phosphotransferase | UTP + D-Tagatose 6-phosphate -> UDP + D-Tagatose 1,6-biphosphate | cytosol | 2.7.1.11 | - | -
rxn06934: Protein-N(pai)-phosphohistidine:sugar N(pai)-phosphotransferase | H+ + Dulcose + Protein N-pros-phosphohistidine -> Galactitol 1-phosphate + Protein histidine | cytosol | 2.7.1.69 | - | -